Coenzyme A biosynthesis in Pontibacillus chungwhensis BH030062

Class: Cofactor biosynthesis. Proteins placed by automatic annotation (unreviewed entries).

Sub-pathway: CoA from (R)-pantothenate
Step 1 of 5: pantothenate kinase (EC 2.7.1.33). Genes: coaA (N780_18235, A0A0A2VD43)
  (R)-pantothenate + ATP = (R)-4'-phosphopantothenate + ADP + H(+) [RHEA:16373]
Step 4 of 5: pantetheine-phosphate adenylyltransferase (EC 2.7.7.3). Genes: coaD (N780_00040, A0A0A2UZ25)
  (R)-4'-phosphopantetheine + ATP + H(+) = 3'-dephospho-CoA + diphosphate [RHEA:19801]
Step 5 of 5: dephospho-CoA kinase (EC 2.7.1.24). Genes: coaE (N780_02345, A0A0A2URG8)
  3'-dephospho-CoA + ATP = ADP + CoA + H(+) [RHEA:18245]
